Pathway: Glycerophospholipid metabolism - Halothece sp. PCC 7418
KEGG pathway hao00564
Organism: Halothece sp. PCC 7418 (Prokaryotes > Bacteria > Cyanobacteriota > Halothece)
Derived from the reference map by orthology, which does not show that the pathway is active here.
Class: Metabolism > Lipid metabolism

## Reactions
* Phosphatidate => CDP-diacylglycerol. CTP + Phosphatidate <=> Diphosphate + CDP-diacylglycerol (R01799, EC 2.7.7.41). Catalysed by phosphatidate cytidylyltransferase: PCC7418_1689.
* 1,2-Diacyl-sn-glycerol => Phosphatidate. ATP + 1,2-Diacyl-sn-glycerol <=> ADP + Phosphatidate (R02240, EC 2.7.1.107). Catalysed by diacylglycerol kinase (ATP): PCC7418_2827.
* sn-Glycero-3-phosphocholine => sn-Glycerol 3-phosphate + Choline. sn-Glycero-3-phosphocholine + H2O <=> Choline + sn-Glycerol 3-phosphate (R01030, EC 3.1.4.46). Catalysed by glycerophosphoryl diester phosphodiesterase: PCC7418_0086.
* sn-Glycerol 3-phosphate <=> Glycerone phosphate. sn-Glycerol 3-phosphate + NAD+ <=> Glycerone phosphate + NADH + H+ (R00842, EC 1.1.1.94). Catalysed by glycerol-3-phosphate dehydrogenase (NAD(P)+): PCC7418_0318.
* 1-Acyl-sn-glycerol 3-phosphate => Phosphatidate. Phosphatidate + CoA <=> 1-Acyl-sn-glycerol 3-phosphate + Acyl-CoA (R02241, EC 2.3.1.51). Catalysed by 1-acyl-sn-glycerol-3-phosphate acyltransferase: PCC7418_2163, PCC7418_0762.
* sn-Glycerol 3-phosphate <=> Glycerone phosphate. sn-Glycerol 3-phosphate + NADP+ <=> Glycerone phosphate + NADPH + H+ (R00844, EC 1.1.1.94). Catalysed by glycerol-3-phosphate dehydrogenase (NAD(P)+): PCC7418_0318.
* sn-Glycerol 3-phosphate <=> Glycerone phosphate. sn-Glycerol 3-phosphate + FAD <=> Glycerone phosphate + FADH2 (R00848, EC 1.1.5.3). Catalysed by glycerol-3-phosphate dehydrogenase: PCC7418_2069.
* sn-Glycerol 3-phosphate => 1-Acyl-sn-glycerol 3-phosphate. Acyl phosphate + sn-Glycerol 3-phosphate <=> 1-Acyl-sn-glycerol 3-phosphate + Orthophosphate (R12241, EC 2.3.1.275). Catalysed by acyl phosphate:glycerol-3-phosphate acyltransferase: PCC7418_1481.
* sn-Glycero-3-phosphoethanolamine => Ethanolamine + sn-Glycerol 3-phosphate. sn-Glycero-3-phosphoethanolamine + H2O <=> Ethanolamine + sn-Glycerol 3-phosphate (R01470, EC 3.1.4.46). Catalysed by glycerophosphoryl diester phosphodiesterase: PCC7418_0086.
* CDP-diacylglycerol => Phosphatidylglycerophosphate. CDP-diacylglycerol + sn-Glycerol 3-phosphate <=> CMP + Phosphatidylglycerophosphate (R01801, EC 2.7.8.5). Catalysed by CDP-diacylglycerol---glycerol-3-phosphate 3-phosphatidyltransferase: PCC7418_1482.
